Tricarboxylic acid cycle in Corynebacterium glyciniphilum AJ 3170

Class: Carbohydrate metabolism. Proteins placed by automatic annotation (unreviewed entries).

Sub-pathway: (S)-malate from fumarate
Step 1 of 1: fumarate hydratase (EC 4.2.1.2). Genes: fumC (CGLY_06220, X5DSN5)
  (S)-malate = fumarate + H2O [RHEA:12460]

Sub-pathway: oxaloacetate from (S)-malate (quinone route)
Step 1 of 1: malate dehydrogenase (quinone) (EC 1.1.5.4). Genes: mqo (CGLY_07640, X5DLI5)
  (S)-malate + a quinone = a quinol + oxaloacetate [RHEA:46012]

Sub-pathway: isocitrate from oxaloacetate
Step 1 of 2: citrate synthase (unknown stereospecificity) (EC 2.3.3.16); citrate (Si)-synthase (EC 2.3.3.1). Genes: prpC (CGLY_13165, X5DPF1), gltA (CGLY_12780, X5EEE8)
  oxaloacetate + acetyl-CoA + H2O = citrate + CoA + H(+) [RHEA:16845]
Step 2 of 2: aconitate hydratase (EC 4.2.1.3); 2-methylisocitrate dehydratase (EC 4.2.1.99). Genes: acnA1 (CGLY_08590, X5DM15)
  citrate = D-threo-isocitrate [RHEA:10336]
  (2S,3R)-3-hydroxybutane-1,2,3-tricarboxylate = 2-methyl-cis-aconitate + H2O [RHEA:17941]
Step 2 of 2: 2-methylisocitrate dehydratase (EC 4.2.1.99). Genes: acnA2 (CGLY_10565, X5DN39)
  (2S,3R)-3-hydroxybutane-1,2,3-tricarboxylate = 2-methyl-cis-aconitate + H2O [RHEA:17941]

Sub-pathway: succinyl-CoA from 2-oxoglutarate (dehydrogenase route)
Step 1 of 1: dihydrolipoyllysine-residue succinyltransferase (EC 2.3.1.61); oxoglutarate dehydrogenase (succinyl-transferring) (EC 1.2.4.2). Genes: sucA (CGLY_06585, X5DSW6)
  N(6)-[(R)-dihydrolipoyl]-L-lysyl-[protein] + succinyl-CoA = N(6)-[(R)-S(8)-succinyldihydrolipoyl]-L-lysyl-[protein] + CoA [RHEA:15213]
  N(6)-[(R)-lipoyl]-L-lysyl-[protein] + 2-oxoglutarate + H(+) = N(6)-[(R)-S(8)-succinyldihydrolipoyl]-L-lysyl-[protein] + CO2 [RHEA:12188]
